L-tryptophan degradation via kynurenine pathway in Kribbella capetownensis

Class: Amino-acid degradation. Proteins placed by automatic annotation (unreviewed entries).

Sub-pathway: L-kynurenine from L-tryptophan
Step 1 of 2: tryptophan 2,3-dioxygenase (EC 1.13.11.11). Genes: kynA (E0H75_28200, A0A4R0JHC8)
  L-tryptophan + O2 = N-formyl-L-kynurenine [RHEA:24536]
